Ubiquinone and other terpenoid-quinone biosynthesis in Frankia sp.
Subsystem of Frankia sp. Ccl3 (ModelSEED/ProjectNotebooks), a genome-scale metabolic model of Frankia sp.. It holds 11 reactions and 10 genes.
The model file names no subsystems; reactions are grouped by the subsystem or pathway that their identifiers have in BiGG, VMH, KEGG or MetaCyc, so a group may be only a fragment of its pathway.

reaction | equation | compartment | EC | gene rule | PMID
chorismate pyruvate-lyase (4-hydroxybenzoate-forming) | Chorismate -> Pyruvate + 4-Hydroxybenzoate | cytosol | 4.1.3.40 | GAP | -
Hydroxybenzoate octaprenyltransferase | Farnesylfarnesylgeraniol + 4-Hydroxybenzoate -> 3-Octaprenyl-4-hydroxybenzoate + PPi | cytosol | 2.5.1.-, 2.5.1.39 | peg_505 | -
Octaprenyl-hydroxybenzoate decarboxylase | 3-Octaprenyl-4-hydroxybenzoate + H+ -> CO2 + 2-Octaprenylphenol | cytosol | 4.1.1.- | peg_504 or peg_1731 or peg_506 | -
rxn03394 | 2-Octaprenylphenol + NADPH + O2 + H+ -> NADP + H2O + 2-Octaprenyl-6-hydroxyphenol | cytosol | 1.14.13.- | peg_3744 | -
2-octaprenyl-6-hydroxyphenol methylase | S-Adenosyl-L-methionine + 2-Octaprenyl-6-hydroxyphenol <-> S-Adenosyl-homocysteine + 2-Octaprenyl-6-methoxyphenol + H+ | cytosol | 2.1.1.222 | peg_3333 | -
3-demethylubiquinone-9 3-o-methyltransferase | 2-Octaprenyl-3-methyl-5-hydroxy-6-methoxy-1,4-benzoquinone + S-Adenosyl-L-methionine <-> S-Adenosyl-homocysteine + Ubiquinone-8 | cytosol | 2.1.1.64 | peg_3333 | -
L-Tyrosine:2-oxoglutarate aminotransferase | 2-Oxoglutarate + L-Tyrosine <-> p-hydroxyphenylpyruvate + L-Glutamate | cytosol | 2.6.1.1, 2.6.1.5, 2.6.1.57 | peg_2988 | -
O-Succinylbenzoate:CoA ligase (AMP-forming) | Succinylbenzoate + CoA + ATP + H+ -> Succinylbenzoyl-CoA + PPi + AMP | cytosol | 6.2.1.26 | peg_2218 | -
rxn03397 | S-Adenosyl-L-methionine + 2-Octaprenyl-6-methoxy-1,4-benzoquinone -> S-Adenosyl-homocysteine + 2-Octaprenyl-3-methyl-6-methoxy-1,4-benzoquinone + H+ | cytosol | 2.1.1.201 | peg_524 | -
2-Octaprenyl-3-methyl-6-methoxy-1,4-benzoquinone ,NADPH2:oxygen | NADPH + O2 + 2-Octaprenyl-3-methyl-6-methoxy-1,4-benzoquinone -> NADP + 2-Octaprenyl-3-methyl-5-hydroxy-6-methoxy-1,4-benzoquinone + H2O | cytosol | 1.14.13.- | GAP | -
rxn04674 | Demethylphylloquinone + S-Adenosyl-L-methionine -> S-Adenosyl-homocysteine + Vitamin K1 + H+ | cytosol | 2.1.1.163 | peg_524 | -

Genes: GAP, peg_2988, peg_505, peg_3333, peg_2218, peg_3744, peg_504, peg_1731, peg_506, peg_524